Detoxification

Organism: Lolium perenne
Source: Plant Reactome R-LPR-9613003

Inferred computationally, by protein orthology, from the curated rice pathway; names of forms and residue numbers follow that pathway's proteins.

Part of: Metabolism and regulation
Contains the pathways:
- Reactive oxygen species (ROS) homeostasis

Genes (sub-pathways included) (12): KYUSg_chr1.19771, KYUSg_chr1.36267, KYUSg_chr3.29942, KYUSg_chr4.39904, KYUSg_chr5.30281, KYUSg_chr5.8854, KYUSg_chr7.23427, KYUSg_chr7.39837, KYUSg_contig_3913.4, LOC127327081, LOC127331700, LOC127334163
Oryza sativa Japonica Group genes: CPK13, CPK5, RBOHE, RBOHF